Ubiquinone and other terpenoid-quinone biosynthesis in unclassified Bilophila (metagenomic species pangenome msp_1076)
Subsystem of Gut microbiome atlas model msp_1076, a genome-scale metabolic model of unclassified Bilophila (metagenomic species pangenome msp_1076). It holds 8 reactions.
The model file names no subsystems; reactions are grouped by the subsystem or pathway that their identifiers have in BiGG, VMH, KEGG or MetaCyc, so a group may be only a fragment of its pathway.

1. L-Tyrosine:2-oxoglutarate aminotransferase (rxn00527), EC 2.6.1.1, 2.6.1.1, 2.6.1.9, 2.6.1.5, 2.6.1.57, 2.6.1.9
   2-Oxoglutarate + L-Tyrosine ⇌ L-Glutamate + p-hydroxyphenylpyruvate  (cytosol)

2. 2-octaprenyl-6-hydroxyphenol methylase (rxn03395), EC 2.1.1.64
   S-Adenosyl-L-methionine + 2-Octaprenyl-6-hydroxyphenol → S-Adenosyl-homocysteine + H+ + 2-Octaprenyl-6-methoxyphenol  (cytosol)

3. 3-demethylubiquinone-9 3-o-methyltransferase (rxn11946), EC 2.1.1.64
   S-Adenosyl-L-methionine + 2-Octaprenyl-3-methyl-5-hydroxy-6-methoxy-1,4-benzoquinone ⇌ S-Adenosyl-homocysteine + Ubiquinone-8  (cytosol)

4. S-adenosyl-L-methionine:3-polyprenylcatechol 1-O-methyltransferase (rxn14029), EC 2.1.1.-
   S-Adenosyl-L-methionine + 3-Polyprenylcatechol ⇌ S-Adenosyl-homocysteine + 2-Polyprenyl-6-methoxyphenol  (cytosol)

5. rxn03397, EC 2.1.1.-
   S-Adenosyl-L-methionine + 2-Octaprenyl-6-methoxy-1,4-benzoquinone → S-Adenosyl-homocysteine + H+ + 2-Octaprenyl-3-methyl-6-methoxy-1,4-benzoquinone  (cytosol)

6. rxn04674, EC 2.1.1.-
   S-Adenosyl-L-methionine + Demethylphylloquinone → S-Adenosyl-homocysteine + H+ + Vitamin K1  (cytosol)

7. s-adenosylmethione:2-demethylmenaquinol methyltransferase (rxn06831), EC 2.1.1.-
   S-Adenosyl-L-methionine + H+ + 2dmmq7 → S-Adenosyl-homocysteine + mql7  (cytosol)

8. 2-succinyl-5-enolpyruvyl-6-hydroxy-3-cyclohexene-1-carboxylate (rxn11702), EC 2.2.1.9
   2-Oxoglutarate + H+ + Isochorismate → CO2 + 2-Succinyl-5-enolpyruvyl-6-hydroxy-3-cyclohexene-1-carboxylate  (cytosol)